Organism: Desulfitobacterium hafniense Y51. Proteins placed by automatic annotation (unreviewed entries).

Sub-pathway: malonyl-CoA from acetyl-CoA
Step 1 of 1: biotin carboxylase (EC 6.3.4.14). Genes: DSY2366 (Q24UY7)
  N(6)-biotinyl-L-lysyl-[protein] + hydrogencarbonate + ATP = N(6)-carboxybiotinyl-L-lysyl-[protein] + ADP + phosphate + H(+) [RHEA:13501]

Pathway: malonyl-CoA biosynthesis (lipid metabolism) in Desulfitobacterium hafniense Y51.
